# Protein modification > glycosylation > N-linked glycosylation > dolichol-phosphate-linked oligosaccharide precursor assembly > beta-1,4-mannosyl-transferase (ALG1)

Organism: Aquilegia oxysepala
Source: MapMan bin assignment (PLAZA 5.0)

Genes assigned to this bin (3):
- Aqoxy113s002
- Aqoxy6G02573
- Aqoxy6G03019

Identifier: 18.1.1.4.3
Parent bin: Protein modification > glycosylation > N-linked glycosylation > dolichol-phosphate-linked oligosaccharide precursor assembly
